Paraburkholderia_fungorum_MAG_01__testmultiplegenomes_RAST_fbamodel_SEED_model (TheMEMOLab/SalmonMicrobialGenomeAtlas_SMGA): Synthesis and degradation of ketone bodies
Organism: Paraburkholderia fungorum
3 reactions and 4 genes.
The model file names no subsystems; reactions are grouped by the subsystem or pathway that their identifiers have in BiGG, VMH, KEGG or MetaCyc, so a group may be only a fragment of its pathway.

reaction | equation | compartment | EC | gene rule | PMID
3 Hydroxybutanoate NAD plus oxidoreductase | NAD + (R)-3-Hydroxybutanoate <=> NADH + H+ + Acetoacetate | cytosol_0 | 1.1.1.30 | Paraburkholderia_fungorum_MAG_01__testmultiplegenomes.RAST.CDS.154 | -
succinyl CoA acetoacetate CoA transferase | Succinyl-CoA + Acetoacetate <=> Succinate + Acetoacetyl-CoA | cytosol_0 | 2.8.3.5 | Paraburkholderia_fungorum_MAG_01__testmultiplegenomes.RAST.CDS.149 or Paraburkholderia_fungorum_MAG_01__testmultiplegenomes.RAST.CDS.150 | -
S 3 hydroxy 3 methylglutaryl CoA acetoacetate lyase acetyl CoA forming | HMG-CoA <=> Acetyl-CoA + Acetoacetate | cytosol_0 | 4.1.3.4 | Paraburkholderia_fungorum_MAG_01__testmultiplegenomes.RAST.CDS.11 | -